# Galnt1
Organism: Rattus norvegicus (translated from human by orthology)
Evidence: text mining, prediction, high-throughput screens or automatic expansion of pathway diagrams; not curated as such by hand
Identifier: Q10473
Protein name: Polypeptide N-acetylgalactosaminyltransferase 1

Text-mined or predicted regulation:
Transcription factors without a cited paper, each regulates transcription of Galnt1: A0A8I5ZMQ8 [ENCODE-distal, PAZAR, DoRothEA confidence D]; A6IHU9, Egr1, Esr1, Ets1, Foxa1, Gata2, Gata3, Hnf4a, Mitf, Tal1, Tfap2c, Zfp263 [PAZAR, DoRothEA confidence D]; Batf, Ep300 [ENCODE-distal]; Esr2 [ReMap, DoRothEA confidence D]